# mRNA surveillance pathway - Bremia lactucae (lettuce downy mildew)
KEGG pathway blac03015
Organism: Bremia lactucae (lettuce downy mildew) (Eukaryotes > Protists > Stramenopiles > Oomycetes)
Genes are placed on KEGG's reference pathway by orthology. The organism may not use every step.
Only part of this genome's gene assignments is listed here.
Class: Genetic Information Processing > Translation

The mRNA surveillance pathway is a quality control mechanism that detects and degrades abnormal mRNAs. These pathways include nonsense-mediated mRNA decay (NMD), nonstop mRNA decay (NSD), and no-go decay (NGD). NMD is a mechanism that eliminates mRNAs containing premature translation-termination codons (PTCs). In vertebrates, PTCs trigger efficient NMD when located upstream of an exon junction complex (EJC). Upf3, together with Upf1 and Upf2, may signal the presence of the PTC to the 5'end of the transcript, resulting in decapping and rapid exonucleolytic digestion of the mRNA. In the NSD pathway, which targets mRNAs lacking termination codons, the ribosome is believed to translate through the 3' untranslated region and stall at the end of the poly(A) tail. NSD involves an eRF3-like protein, Ski7p, which is hypothesized to bind the empty A site of the ribosome and recruit the exosome to degrade the mRNA from the 3' end. NGD targets mRNAs with stalls in translation elongation for endonucleolytic cleavage in a process involving the Dom34 and Hbs1 proteins.

Interactions and regulation (reference wiring, genes placed by orthology)
* Key: -> activation, -| inhibition, => induced expression, =| repressed expression, --- binding, -+- dissociation, ..> indirect effect, -/- lost interaction, ... state change.
* CCR75_002823 --- CCR75_003055
* CCR75_009238 --- the complex of CCR75_007277 + CCR75_006007

Genes
* CCR75_008290 (94352015): peptide chain release factor subunit 1 [K03265]
* CCR75_000451 (94344229): serine/threonine-protein phosphatase 2A regulatory subunit A [K03456]
* CCR75_001139 (94344915): serine/threonine-protein phosphatase 2A regulatory subunit A [K03456]
* CCR75_003436 (94347202): serine/threonine-protein phosphatase 2A regulatory subunit B [K04354]
* CCR75_000579 (94344357): serine/threonine-protein phosphatase 2A catalytic subunit [K04382; EC 3.1.3.16]
* CCR75_003340 (94347108): serine/threonine-protein phosphatase 2A catalytic subunit [K04382; EC 3.1.3.16]
* CCR75_007277 (94351009): serine/threonine-protein phosphatase PP1 catalytic subunit [K06269; EC 3.1.3.16]
* CCR75_004710 (94348467): protein pelota [K06965]
* CCR75_001010 (94344786): serine/threonine-protein phosphatase 2A regulatory subunit B' [K11584]
* CCR75_007166 (94350901): serine/threonine-protein phosphatase 2A regulatory subunit B' [K11584]
* CCR75_007339 (94351071): ATP-dependent RNA helicase UAP56/SUB2 [K12812; EC 5.6.2.7]
* CCR75_005866 (94349611): RNA-binding protein 8A [K12876]
* CCR75_000071 (94343850): protein mago nashi [K12877]
* CCR75_002823 (94346591): nuclear cap-binding protein subunit 1 [K12882]
* CCR75_003055 (94346823): nuclear cap-binding protein subunit 2 [K12883]
* CCR75_002499 (94346267): ATP-dependent RNA helicase [K13025; EC 5.6.2.7]
* CCR75_004142 (94347903): polyadenylate-binding protein [K13126]
* CCR75_005106 (94348860): poly(A) polymerase [K14376; EC 2.7.7.19]
* CCR75_007184 (94350918): polyadenylate-binding protein 2 [K14396]
* CCR75_009238 (94352951): cleavage and polyadenylation specificity factor subunit 3 [K14403; EC 3.1.27.-]
* CCR75_006670 (94350409): cleavage stimulation factor subunit 3 [K14408]
* CCR75_006007 (94349752): RNA polymerase II subunit A C-terminal domain phosphatase SSU72 [K15544; EC 3.1.3.16]
* CCR75_001445 (94345219): ATP-dependent RNA helicase DDX19/DBP5 [K18655; EC 5.6.2.7]
